A KEGG organism pathway
Organism: Cedecea neteri SSMD04 (Prokaryotes > Bacteria > Enterobacteria > Cedecea)
Derived from the reference map by orthology, which does not show that the pathway is active here.

## Reactions
* L-Arginine <=> D-Arginine (R00567, EC 5.1.1.10). Catalysed by amino-acid racemase: JT31_16280.
* L-Alanine <=> D-Alanine (R00401, EC 5.1.1.1). Catalysed by alanine racemase: alr (JT31_10990), JT31_22250.
* D-Alanine => D-Alanyl-D-alanine. ATP + 2 D-Alanine <=> ADP + Orthophosphate + D-Alanyl-D-alanine (R01150, EC 6.3.2.4). Catalysed by D-alanine-D-alanine ligase: JT31_07735, ddl (JT31_08780).
* D-Alanine => O-D-Alanyl-poly(ribitol phosphate). ATP + D-Alanine + Poly(ribitol phosphate) <=> AMP + Diphosphate + O-D-Alanyl-poly(ribitol phosphate) (R02718, EC 6.1.1.13). Catalysed by D-alanine--poly(phosphoribitol) ligase subunit 1: JT31_07950; D-alanine--poly(phosphoribitol) ligase subunit 2: JT31_07955.
* L-Glutamine <=> D-Glutamine (R00579, EC 5.1.1.10). Catalysed by amino-acid racemase: JT31_16280.
* D-Glutamine => D-Glutamate. D-Glutamine + H2O <=> D-Glutamate + Ammonia (R01579, EC 3.5.1.2). Catalysed by glutaminase: JT31_01395.
* D-Glutamate => UDP-N-acetylmuramoyl-L-alanyl-D-glutamate. ATP + UDP-N-acetylmuramoyl-L-alanine + D-Glutamate <=> ADP + Orthophosphate + UDP-N-acetylmuramoyl-L-alanyl-D-glutamate (R02783, EC 6.3.2.9). Catalysed by UDP-N-acetylmuramoylalanine--D-glutamate ligase: murD (JT31_08800).
* N-Acetyl-D-glutamate <=> N-Acetyl-L-glutamate (R13097, EC 5.1.1.25). Catalysed by L-Ala-D/L-Glu epimerase / N-acetyl-D-glutamate racemase: JT31_00295.
* L-Glutamate <=> D-Glutamate (R00260, EC 5.1.1.3). Catalysed by glutamate racemase: JT31_11825.
* L-Serine <=> D-Serine (R00589, EC 5.1.1.10). Catalysed by amino-acid racemase: JT31_16280.
* D-Serine <=> Pyruvate. D-Serine <=> Pyruvate + Ammonia (R00221, EC 4.3.1.18). Catalysed by D-serine dehydratase: JT31_13160.
* L-Ornithine <=> D-Ornithine (R00672, EC 5.1.1.10). Catalysed by amino-acid racemase: JT31_16280.
* D-Phenylalanine => Phenylpyruvate. D-Phenylalanine + H2O + Quinone <=> Phenylpyruvate + Ammonia + Hydroquinone (R01374, EC 1.4.5.1). Catalysed by D-amino-acid dehydrogenase: JT31_22245.
* L-Cysteine <=> D-Cysteine (R00903, EC 5.1.1.10). Catalysed by amino-acid racemase: JT31_16280.
* D-Cysteine => Pyruvate. D-Cysteine + H2O <=> Hydrogen sulfide + Ammonia + Pyruvate (R01874, EC 4.4.1.15). Catalysed by D-cysteine desulfhydrase: JT31_00765, JT31_21230.
* LL-2,6-Diaminoheptanedioate <=> meso-2,6-Diaminoheptanedioate (R02735, EC 5.1.1.7). Catalysed by diaminopimelate epimerase: dapF (JT31_11580).
* meso-2,6-Diaminoheptanedioate => L-Lysine. meso-2,6-Diaminoheptanedioate <=> L-Lysine + CO2 (R00451, EC 4.1.1.20). Catalysed by diaminopimelate decarboxylase: JT31_16295.
* L-Lysine <=> D-Lysine (R00460, EC 5.1.1.10). Catalysed by amino-acid racemase: JT31_16280.

Name of this pathway: D-Amino acid metabolism - Cedecea neteri SSMD04
KEGG pathway cnt00470
Class: Metabolism > Metabolism of other amino acids
